# Cell cycle - Caulobacter - Fretibacter rubidus
KEGG pathway frb04112
Organism: Fretibacter rubidus (Prokaryotes > Bacteria > Alphaproteobacteria > Fretibacter)
Projected from a reference pathway through KEGG orthologs, so not all of it need apply to this organism.
Only part of this genome's gene assignments is listed here.
Class: Cellular Processes > Cell growth and death

Genes:
* lon (AB6B37_05735): ATP-dependent Lon protease [K01338; EC 3.4.21.53]
* dnaA (AB6B37_00005): chromosomal replication initiator protein [K02313]
* murG (AB6B37_09095): UDP-N-acetylglucosamine--N-acetylmuramyl-(pentapeptide) pyrophosphoryl-undecaprenol N-acetylglucosamine transferase [K02563; EC 2.4.1.227]
* ftsZ (AB6B37_09060): cell division protein FtsZ [K03531]
* clpX (AB6B37_05730): ATP-dependent Clp protease ATP-binding subunit ClpX [K03544]
* ftsA (AB6B37_09065): cell division protein FtsA [K03590]
* AB6B37_07675: TIGR02281 family clan AA aspartic protease [K06985]
* AB6B37_11855: response regulator [K11443]
* AB6B37_12215: histidine phosphotransferase family protein [K13588]
